Ethylene biosynthesis and signaling

Organism: Triticum dicoccoides
Source: Plant Reactome R-TDI-5225808

Inferred computationally, by protein orthology, from the curated rice pathway; names of forms and residue numbers follow that pathway's proteins.

Parent pathway: Hormone signaling, transport, and metabolism
Sub-pathways:
- Ethylene biosynthesis from methionine
- Ethylene mediated signaling

Members (sub-pathways included) (20): LOC119268092, LOC119276021, LOC119301783, LOC119301784, LOC119309902, LOC119309907, LOC119317352, LOC119322711, LOC119352611, LOC119361640, TRIDC2AG057390, TRIDC2BG060250, TRIDC3AG013130, TRIDC3BG017580, TRIDC4AG040120, TRIDC4BG009020, TRIDC6AG024270, TRIDC6AG038210, TRIDC6BG029570, TRIDC6BG045190